L-tryptophan biosynthesis in Martelella mediterranea

Class: Amino-acid biosynthesis. Proteins placed by automatic annotation (unreviewed entries).

Sub-pathway: L-tryptophan from chorismate
Step 1 of 5: anthranilate synthase (EC 4.1.3.27). Genes: EDC90_100120 (A0A4R3NZ70)
  chorismate + L-glutamine = anthranilate + pyruvate + L-glutamate + H(+) [RHEA:21732]
Step 2 of 5: anthranilate phosphoribosyltransferase (EC 2.4.2.18). Genes: trpD (EDC90_101315, A0A4R3NXT3)
  N-(5-phospho-beta-D-ribosyl)anthranilate + diphosphate = 5-phospho-alpha-D-ribose 1-diphosphate + anthranilate [RHEA:11768]
Step 3 of 5: phosphoribosylanthranilate isomerase (EC 5.3.1.24). Genes: trpF (EDC90_1002212, A0A4R3P570)
  N-(5-phospho-beta-D-ribosyl)anthranilate = 1-(2-carboxyphenylamino)-1-deoxy-D-ribulose 5-phosphate [RHEA:21540]
Step 4 of 5: indole-3-glycerol-phosphate synthase (EC 4.1.1.48). Genes: trpC (EDC90_101314, A0A4R3NSI3)
  1-(2-carboxyphenylamino)-1-deoxy-D-ribulose 5-phosphate + H(+) = (1S,2R)-1-C-(indol-3-yl)glycerol 3-phosphate + CO2 + H2O [RHEA:23476]
Step 5 of 5: tryptophan synthase (EC 4.2.1.20). Genes: trpA (EDC90_1002209, A0A4R3NW50), trpB (EDC90_1002211, A0A4V2V4Y6)
  (1S,2R)-1-C-(indol-3-yl)glycerol 3-phosphate + L-serine = D-glyceraldehyde 3-phosphate + L-tryptophan + H2O [RHEA:10532]
